Mitochondrial calcium ion transport

Organism: Xenopus tropicalis
Source: Reactome R-XTR-8949215; GO: mitochondrial calcium ion transmembrane transport (GO:0006851)

Inferred computationally, by protein orthology, from the curated human pathway; names of forms and residue numbers follow that pathway's proteins.

Evidence (PubMed): 24366263, 25463276, 25896525, 20079335, 21934651, 22850819, 27145841

Parent pathway: Transport of small molecules

Steps:

Step 1: MCU translocates calcium from the mitochondrial intermembrane space to the mitochondrial matrix
Reaction: Ca2+ [mitochondrial intermembrane space] -> Ca2+ [mitochondrial matrix]
Enzyme or catalyst: MCU complex [mitochondrial inner membrane], calcium channel activity
Where:
  MCU complex = complex of MICU2, Ghost homologue of SMDT1, MCUB, MCU, MICU1
Evidence (PubMed): 24560927, 23755363, 23900286, 21685888, 21685886, 26976564, 24162235, 27099988, 25565209, 25753332, 7399049, 23409044, 24231807, 20693986, 24503055

Members (4): mcu, mcub, micu1, micu2